Calvin cycle in Gossypium darwinii

Class: Carbohydrate biosynthesis. Proteins placed by automatic annotation (unreviewed entries).

Member: phosphoribulokinase (EC 2.7.1.19). Genes: ES288_D12G244200v1 (A0A5D2AEF6), ES288_D03G218200v1 (A0A5D2DBS2), ES288_A12G234100v1 (A0A5D2EC80), ES288_A03G002500v1 (A0A5D2GYI1)
  D-ribulose 5-phosphate + ATP = D-ribulose 1,5-bisphosphate + ADP + H(+) [RHEA:19365]
